Organism: Arabidopsis thaliana
Source: MapMan bin assignment (Mercator4 X4, Ensembl Plants 39)

Genes assigned to this bin (2):
- AT4G11120
- emb2726 (elongation factor Ts family protein)

MapMan bin: Protein biosynthesis > organelle translation machineries > translation elongation > EF-Ts elongation factor
Identifier: 17.6.4.2
Parent bin: Protein biosynthesis > organelle translation machineries > translation elongation
